L-valine biosynthesis in Chryseolinea serpens

Class: Amino-acid biosynthesis. Proteins placed by automatic annotation (unreviewed entries).

Sub-pathway: L-valine from pyruvate
Step 1 of 4: acetolactate synthase (EC 2.2.1.6). Genes: SAMN04488109_2087 (A0A1M5N3P1)
  2 pyruvate + H(+) = (2S)-2-acetolactate + CO2 [RHEA:25249]
Step 3 of 4: dihydroxy-acid dehydratase (EC 4.2.1.9). Genes: ilvD (SAMN04488109_2086, A0A1M5N3J2)
  (2R)-2,3-dihydroxy-3-methylbutanoate = 3-methyl-2-oxobutanoate + H2O [RHEA:24809]
  (2R,3R)-2,3-dihydroxy-3-methylpentanoate = (S)-3-methyl-2-oxopentanoate + H2O [RHEA:27694]
Step 4 of 4: branched-chain-amino-acid transaminase (EC 2.6.1.42). Genes: ilvE (SAMN04488109_2085, A0A1M5N3G0)
  L-isoleucine + 2-oxoglutarate = (S)-3-methyl-2-oxopentanoate + L-glutamate [RHEA:24801]
  L-leucine + 2-oxoglutarate = 4-methyl-2-oxopentanoate + L-glutamate [RHEA:18321]
  L-valine + 2-oxoglutarate = 3-methyl-2-oxobutanoate + L-glutamate [RHEA:24813]
Step 4 of 4: branched-chain-amino-acid transaminase (EC 2.6.1.42). Genes: SAMN04488109_6099 (A0A1M5WX05)
  L-isoleucine + 2-oxoglutarate = (S)-3-methyl-2-oxopentanoate + L-glutamate [RHEA:24801]
  L-valine + 2-oxoglutarate = 3-methyl-2-oxobutanoate + L-glutamate [RHEA:24813]
  L-leucine + 2-oxoglutarate = 4-methyl-2-oxopentanoate + L-glutamate [RHEA:18321]
Step 4 of 4: branched-chain-amino-acid transaminase (EC 2.6.1.42). Genes: SAMN04488109_5798 (A0A1M5WL26)
  L-valine + 2-oxoglutarate = 3-methyl-2-oxobutanoate + L-glutamate [RHEA:24813]
  L-isoleucine + 2-oxoglutarate = (S)-3-methyl-2-oxopentanoate + L-glutamate [RHEA:24801]
  L-leucine + 2-oxoglutarate = 4-methyl-2-oxopentanoate + L-glutamate [RHEA:18321]

Not placed at a step:
Other members. Genes: SAMN04488109_2089 (A0A1M5N3R2)
